# Terpenoid backbone biosynthesis - Actinomyces lilanjuaniae
KEGG pathway alil00900
Organism: Actinomyces lilanjuaniae (Prokaryotes > Bacteria > Actinomycetota > Actinomyces)
Genes are placed on KEGG's reference pathway by orthology. The organism may not use every step.
Class: Metabolism > Metabolism of terpenoids and polyketides

Terpenoids, also known as isoprenoids, are a large class of natural products consisting of isoprene (C5) units. There are two biosynthetic pathways, the mevalonate pathway and the non-mevalonate pathway or the MEP/DOXP pathway, for the terpenoid building blocks: isopentenyl diphosphate (IPP) and dimethylallyl diphosphate (DMAPP). The action of prenyltransferases then generates higher-order building blocks: geranyl diphosphate (GPP), farsenyl diphosphate (FPP), and geranylgeranyl diphosphate (GGPP), which are the precursors of monoterpenoids (C10), sesquiterpenoids (C15), and diterpenoids (C20), respectively. Condensation of these building blocks gives rise to the precursors of sterols (C30) and carotenoids (C40). The MEP/DOXP pathway is absent in higher animals and fungi, but in green plants the MEP/DOXP and mevalonate pathways co-exist in separate cellular compartments. The MEP/DOXP pathway, operating in the plastids, is responsible for the formation of essential oil monoterpenes and linalyl acetate, some sesquiterpenes, diterpenes, and carotenoids and phytol. The mevalonate pathway, operating in the cytosol, gives rise to triterpenes, sterols, and most sesquiterpenes.

C5 isoprenoid biosynthesis, non-mevalonate pathway (module M00096, partly present):
Step 1: D-Glyceraldehyde 3-phosphate + Pyruvate <=> 1-Deoxy-D-xylulose 5-phosphate. Pyruvate + D-Glyceraldehyde 3-phosphate <=> 1-Deoxy-D-xylulose 5-phosphate + CO2 (R05636, EC 2.2.1.7). Catalysed by 1-deoxy-D-xylulose-5-phosphate synthase: dxs (D5R93_06085).
Step 2: 1-Deoxy-D-xylulose 5-phosphate => 2-C-Methyl-D-erythritol 4-phosphate. 2-C-Methyl-D-erythritol 4-phosphate + NADP+ <=> 1-Deoxy-D-xylulose 5-phosphate + NADPH + H+ (R05688, EC 1.1.1.267). Catalysed by 1-deoxy-D-xylulose-5-phosphate reductoisomerase: D5R93_04850.
Step 3: 2-C-Methyl-D-erythritol 4-phosphate => 4-(Cytidine 5'-diphospho)-2-C-methyl-D-erythritol. 2-C-Methyl-D-erythritol 4-phosphate + CTP <=> 4-(Cytidine 5'-diphospho)-2-C-methyl-D-erythritol + Diphosphate (R05633, EC 2.7.7.60). Catalysed by 2-C-methyl-D-erythritol 4-phosphate cytidylyltransferase: D5R93_11935.
Step 4: 4-(Cytidine 5'-diphospho)-2-C-methyl-D-erythritol => 2-Phospho-4-(cytidine 5'-diphospho)-2-C-methyl-D-erythritol. 4-(Cytidine 5'-diphospho)-2-C-methyl-D-erythritol + ATP <=> 2-Phospho-4-(cytidine 5'-diphospho)-2-C-methyl-D-erythritol + ADP (R05634, EC 2.7.1.148). Catalysed by 4-diphosphocytidyl-2-C-methyl-D-erythritol kinase: D5R93_11255.
Step 5: 2-Phospho-4-(cytidine 5'-diphospho)-2-C-methyl-D-erythritol => 2-C-Methyl-D-erythritol 2,4-cyclodiphosphate. 2-Phospho-4-(cytidine 5'-diphospho)-2-C-methyl-D-erythritol <=> 2-C-Methyl-D-erythritol 2,4-cyclodiphosphate + CMP (R05637, EC 4.6.1.12). Catalysed by 2-C-methyl-D-erythritol 2,4-cyclodiphosphate synthase: D5R93_11515.
Step 6: 2-C-Methyl-D-erythritol 2,4-cyclodiphosphate => 1-Hydroxy-2-methyl-2-butenyl 4-diphosphate. 2-C-Methyl-D-erythritol 2,4-cyclodiphosphate + 2 Reduced ferredoxin <=> 1-Hydroxy-2-methyl-2-butenyl 4-diphosphate + H2O + 2 Oxidized ferredoxin (R08689, EC 1.17.7.1). Catalysed by (E)-4-hydroxy-3-methylbut-2-enyl-diphosphate synthase: D5R93_04860. Alternatively: 1-Hydroxy-2-methyl-2-butenyl 4-diphosphate + H2O + Oxidized flavodoxin <=> 2-C-Methyl-D-erythritol 2,4-cyclodiphosphate + Reduced flavodoxin (R10859, EC 1.17.7.3). Catalysed by (E)-4-hydroxy-3-methylbut-2-enyl-diphosphate synthase: D5R93_04860.
Step 7: 1-Hydroxy-2-methyl-2-butenyl 4-diphosphate => Isopentenyl diphosphate. 1-Hydroxy-2-methyl-2-butenyl 4-diphosphate + 2 Reduced ferredoxin + 2 H+ <=> Isopentenyl diphosphate + 2 Oxidized ferredoxin + H2O (R05884, EC 1.17.7.4). Catalysed by 4-hydroxy-3-methylbut-2-en-1-yl diphosphate reductase: D5R93_10765.
Step 8: Isopentenyl diphosphate <=> Dimethylallyl diphosphate. Reaction R01123. No gene is listed for this step.

C10-C20 isoprenoid biosynthesis, bacteria (module M00364, partly present):
Step 1: Dimethylallyl diphosphate + Isopentenyl diphosphate => Geranyl diphosphate. Dimethylallyl diphosphate + Isopentenyl diphosphate <=> Diphosphate + Geranyl diphosphate (R01658, EC 2.5.1.1). Catalysed by geranylgeranyl diphosphate synthase, type I: D5R93_07380.
Step 2: Geranyl diphosphate + Isopentenyl diphosphate => trans,trans-Farnesyl diphosphate. Geranyl diphosphate + Isopentenyl diphosphate <=> Diphosphate + trans,trans-Farnesyl diphosphate (R02003, EC 2.5.1.10). Catalysed by geranylgeranyl diphosphate synthase, type I: D5R93_07380.
Step 3: trans,trans-Farnesyl diphosphate + Isopentenyl diphosphate => Geranylgeranyl diphosphate. trans,trans-Farnesyl diphosphate + Isopentenyl diphosphate <=> Diphosphate + Geranylgeranyl diphosphate (R02061, EC 2.5.1.29). Catalysed by geranylgeranyl diphosphate synthase, type I: D5R93_07380.

Further reactions:
  Geranyl diphosphate + Isopentenyl diphosphate => 2-cis,6-trans-Farnesyl diphosphate. Geranyl diphosphate + Isopentenyl diphosphate <=> 2-cis,6-trans-Farnesyl diphosphate + Diphosphate (R08528, EC 2.5.1.68). Catalysed by short-chain Z-isoprenyl diphosphate synthase: D5R93_10790.
  1-Hydroxy-2-methyl-2-butenyl 4-diphosphate => Dimethylallyl diphosphate. Dimethylallyl diphosphate + 2 Oxidized ferredoxin + H2O <=> 1-Hydroxy-2-methyl-2-butenyl 4-diphosphate + 2 Reduced ferredoxin + 2 H+ (R08210, EC 1.17.7.4). Catalysed by 4-hydroxy-3-methylbut-2-en-1-yl diphosphate reductase: D5R93_10765.
  trans,trans-Farnesyl diphosphate => di-trans,poly-cis-Undecaprenyl diphosphate. trans,trans-Farnesyl diphosphate + 8 Isopentenyl diphosphate <=> di-trans,poly-cis-Undecaprenyl diphosphate + 8 Diphosphate (R06447, EC 2.5.1.31). Catalysed by undecaprenyl diphosphate synthase: uppS (D5R93_07550).

Compounds on the reference map, across all species:
Pyruvate; Acetyl-CoA; D-Glyceraldehyde 3-phosphate; Isopentenyl diphosphate; Dimethylallyl diphosphate; Acetoacetyl-CoA; Geranyl diphosphate; Geranylgeranyl diphosphate; (S)-3-Hydroxy-3-methylglutaryl-CoA; (R)-Mevalonate; trans,trans-Farnesyl diphosphate; (R)-5-Phosphomevalonate; (2E,6E)-Farnesol; (R)-5-Diphosphomevalonate; all-trans-Hexaprenyl diphosphate; cis-1,4-Polyisoprene; 2-trans,6-trans-Farnesal; all-trans-Nonaprenyl diphosphate; all-trans-Octaprenyl diphosphate; all-trans-Heptaprenyl diphosphate; all-trans-Pentaprenyl diphosphate; Protein C-terminal S-farnesyl-L-cysteine; di-trans,poly-cis-Undecaprenyl diphosphate; Protein C-terminal S-farnesyl-L-cysteine methyl ester; Phytyl diphosphate; ditrans,polycis-Polyprenyl diphosphate; Polyprenol; 2-C-Methyl-D-erythritol 4-phosphate; 4-(Cytidine 5'-diphospho)-2-C-methyl-D-erythritol; 2-Phospho-4-(cytidine 5'-diphospho)-2-C-methyl-D-erythritol; 1-Deoxy-D-xylulose 5-phosphate; 2-C-Methyl-D-erythritol 2,4-cyclodiphosphate; 1-Hydroxy-2-methyl-2-butenyl 4-diphosphate; Isoprene; 2-cis,6-trans-Farnesyl diphosphate; all-trans-Decaprenyl diphosphate; trans,octacis-Decaprenyl diphosphate; Farnesylcysteine; 2-cis,6-cis-Farnesyl diphosphate; tritrans,heptacis-Undecaprenyl diphosphate; trans,polycis-Polyprenyl diphosphate; S-Farnesyl protein; trans,trans-Farnesyl phosphate; Isopentenyl phosphate; (R)-Mevalonate 3-phosphate; (R)-Mevalonate 3,5-bisphosphate; trans-Anhydromevalonate 5-phosphate

Related pathways:
  Glycolysis / Gluconeogenesis; Ubiquinone and other terpenoid-quinone biosynthesis; Cysteine and methionine metabolism
